IGFLR1
Organism: Canis lupus familiaris

Ligands in cell-cell communication lists:
1. LOC612207: listed by ConnectomeDB2025; inferred from the human pair; PMID 21454693